Glutathione metabolism in Saccharothrix texasensis

Class: Sulfur metabolism. Proteins placed by automatic annotation (unreviewed entries).

Member: glutathione gamma-glutamate hydrolase (EC 3.4.19.13); gamma-glutamyltransferase (EC 2.3.2.2). Genes: EDD40_6897 (A0A3N1HG59)
  an S-substituted glutathione + H2O = an S-substituted L-cysteinylglycine + L-glutamate [RHEA:59468]
  an N-terminal (5-L-glutamyl)-[peptide] + an alpha-amino acid = 5-L-glutamyl amino acid + an N-terminal L-alpha-aminoacyl-[peptide] [RHEA:23904]
  glutathione + H2O = L-cysteinylglycine + L-glutamate [RHEA:28807]
